Dimethylallyl diphosphate biosynthesis in Helicobacter ganmani

Class: Isoprenoid biosynthesis. Proteins placed by automatic annotation (unreviewed entries).

Sub-pathway: dimethylallyl diphosphate from (2E)-4-hydroxy-3-methylbutenyl diphosphate
Step 1 of 1: 4-hydroxy-3-methylbut-2-enyl diphosphate reductase (EC 1.17.7.4). Genes: ispH (CQA43_01445, A0A3D8IIK6)
  isopentenyl diphosphate + 2 oxidized [2Fe-2S]-[ferredoxin] + H2O = (2E)-4-hydroxy-3-methylbut-2-enyl diphosphate + 2 reduced [2Fe-2S]-[ferredoxin] + 2 H(+) [RHEA:24488]
  dimethylallyl diphosphate + 2 oxidized [2Fe-2S]-[ferredoxin] + H2O = (2E)-4-hydroxy-3-methylbut-2-enyl diphosphate + 2 reduced [2Fe-2S]-[ferredoxin] + 2 H(+) [RHEA:24825]
